Pathway: Riboflavin metabolism - Streptococcus sanguinis
KEGG pathway ssa00740
Organism: Streptococcus sanguinis (Prokaryotes > Bacteria > Bacilli > Streptococcus)
Genes are placed on KEGG's reference pathway by orthology. The organism may not use every step.
Class: Metabolism > Metabolism of cofactors and vitamins

[Reactions]
  5-Amino-6-(5'-phospho-D-ribitylamino)uracil => 5-Amino-6-(1-D-ribitylamino)uracil. 5-Amino-6-(5'-phospho-D-ribitylamino)uracil + H2O <=> 5-Amino-6-(1-D-ribitylamino)uracil + Orthophosphate (R07280, EC 3.1.3.104). Catalysed by 5-amino-6-(5-phospho-D-ribitylamino)uracil phosphatase: SSA_1916.
  Riboflavin => FMN. ATP + Riboflavin <=> ADP + FMN (R00549, EC 2.7.1.26). Catalysed by riboflavin kinase / FMN adenylyltransferase: mreA (SSA_0936).
  FMN => FAD. ATP + FMN <=> Diphosphate + FAD (R00161, EC 2.7.7.2). Catalysed by riboflavin kinase / FMN adenylyltransferase: mreA.
  Dimethylallyl diphosphate => Dimethylallyl phosphate. Dimethylallyl diphosphate + H2O <=> Dimethylallyl phosphate + Orthophosphate (R12896, EC 3.6.1.-). Catalysed by ADP-ribose diphosphatase: SSA_1641.

[Compounds on the reference map, across all species]
FAD; GTP; FMN; D-Ribulose 5-phosphate; Dimethylallyl diphosphate; Riboflavin; Ribitol; Reduced riboflavin; 5-Amino-6-(5'-phosphoribosylamino)uracil; 2,5-Diamino-6-(5-phospho-D-ribosylamino)pyrimidin-4(3H)-one; FADH2; Prenol; Lumichrome; Reduced FMN; Dimethylbenzimidazole; 6,7-Dimethyl-8-(D-ribityl)lumazine; 5-Amino-6-(5'-phospho-D-ribitylamino)uracil; 5-Amino-6-(1-D-ribitylamino)uracil; 7-Hydroxy-6-methyl-8-ribityllumazine; L-3,4-Dihydroxybutan-2-one 4-phosphate; 2-Amino-5-formylamino-6-(5-phospho-D-ribosylamino)pyrimidin-4(3H)-one; 2,5-Diamino-6-(5-phospho-D-ribitylamino)pyrimidin-4(3H)-one; Dimethylallyl phosphate; Prenylated FMNH2

[Related pathways]
  Pentose phosphate pathway; Pentose and glucuronate interconversions; Purine metabolism; Porphyrin metabolism; Terpenoid backbone biosynthesis
